Organism: Macaca mulatta

Ligands in cell-cell communication lists:
1. TAC1: listed by ConnectomeDB2025; inferred from the human pair; PMID 12548712, 1311270, 8702757, 8985159
2. TAC3: listed by ConnectomeDB2025; inferred from the human pair; PMID 12727971
3. TAC4: listed by ConnectomeDB2025; inferred from the human pair; PMID 11786503

Receptor: TACR1